Pathway: Sulfur relay system - Campylobacter cuniculorum
KEGG pathway ccun04122
Organism: Campylobacter cuniculorum (Prokaryotes > Bacteria > Campylobacterota > Campylobacter)
The steps and any description are KEGG's general ones. This genome's genes are matched to them by orthology.
Class: Genetic Information Processing > Folding, sorting and degradation

Interactions and regulation (reference wiring, genes placed by orthology):
* Key: -> activation, -| inhibition, => induced expression, =| repressed expression, --- binding, -+- dissociation, ..> indirect effect, -/- lost interaction, ... state change.
* iscS -> yedF
* moaD -> moaE
* thiS -> thiF

Genes:
* iscS (CCUN_1710): cysteine desulfurase/aminotransferase (IscS/NifS) [K04487; EC 2.8.1.7]
* yedF (CCUN_1113): selenium metabolism protein [K04085; EC 2.8.1.-]
* CCUN_0466: putative tRNA(5-methylaminomethyl-2-thiouridylate) methyltransferase [K00566; EC 2.8.1.13]
* mnmA (CCUN_1645): tRNA U34 2-thiouridylase [K00566; EC 2.8.1.13]
* moaE (CCUN_1470): molybdopterin synthase, large subunit [K03635; EC 2.8.1.12]
* moaA (CCUN_0219): molybdenum cofactor biosynthesis protein A [K03639; EC 4.1.99.22]
* moaD (CCUN_1469): molybdopterin synthase, small subunit [K03636]
* moaC (CCUN_1720): molybdenum cofactor biosynthesis protein C [K03637; EC 4.6.1.17]
* mogA (CCUN_0966): molybdopterin adenylyltransferase [K03831; EC 2.7.7.75]
* thiS (CCUN_1772): thiamin biosynthesis protein [K03154]
* thiF (CCUN_1773): ThiS adenylyltransferase [K03148; EC 2.7.7.73]
